EMBL GEMs Rhodococcus defluvii Ca11: Fatty Acid Metabolism
Organism: Rhodococcus defluvii Ca11
10 reactions and 8 genes.
The model file names no subsystems; reactions are grouped by the subsystem or pathway that their identifiers have in BiGG, VMH, KEGG or MetaCyc, so a group may be only a fragment of its pathway.

- H+ + Nicotinamide adenine dinucleotide phosphate - reduced + O2 + Palmitoyl-CoA (n-C16:0CoA) -> 2 H2O + Hexadecenoyl-CoA (n-C16:1CoA) + Nicotinamide adenine dinucleotide phosphate in the cytosol. Palmitoyl CoA desaturase  n C160CoA   n C161CoA (EC 1.14.19.1), encoded by WP_031937397.1.
- H+ + Nicotinamide adenine dinucleotide phosphate - reduced + O2 + Stearoyl-CoA (n-C18:0CoA) -> 2 H2O + Nicotinamide adenine dinucleotide phosphate + Octadecenoyl-CoA (n-C18:1CoA) in the cytosol. Stearoyl CoA desaturase  n C180CoA   n C181CoA (EC 1.14.19.1), encoded by WP_031936426.1.
- ATP + 9 Coenzyme A + 7 Flavin adenine dinucleotide oxidized + 8 H2O + 8 Nicotinamide adenine dinucleotide + Octadecenoate (n-C18:1) -> 9 Acetyl-CoA + AMP + 7 Flavin adenine dinucleotide reduced + 8 H+ + 8 Nicotinamide adenine dinucleotide - reduced + Diphosphate in the cytosol. FAO10, encoded by WP_031939059.1 and WP_031939060.1 and WP_031939563.1 and WP_031939829.1.
- ATP + 8 Coenzyme A + 6 Flavin adenine dinucleotide oxidized + 7 H2O + Hexadecenoate (n-C16:1) + 7 Nicotinamide adenine dinucleotide -> 8 Acetyl-CoA + AMP + 6 Flavin adenine dinucleotide reduced + 7 H+ + 7 Nicotinamide adenine dinucleotide - reduced + Diphosphate in the cytosol. FAO11, encoded by WP_031939059.1 and WP_031939060.1 and WP_031939563.1 and WP_031939829.1.
- ATP + 8 Coenzyme A + 7 Flavin adenine dinucleotide oxidized + 7 H2O + Hexadecanoate (n-C16:0) + 7 Nicotinamide adenine dinucleotide -> 8 Acetyl-CoA + AMP + 7 Flavin adenine dinucleotide reduced + 7 H+ + 7 Nicotinamide adenine dinucleotide - reduced + Diphosphate in the cytosol. Fatty acid oxidation (n-C16:0), encoded by WP_031939059.1 and WP_031939060.1 and WP_031939563.1 and WP_031939829.1.
- ATP + 9 Coenzyme A + 8 Flavin adenine dinucleotide oxidized + 8 H2O + 8 Nicotinamide adenine dinucleotide + Octadecanoate (n-C18:0) -> 9 Acetyl-CoA + AMP + 8 Flavin adenine dinucleotide reduced + 8 H+ + 8 Nicotinamide adenine dinucleotide - reduced + Diphosphate in the cytosol. Fatty acid oxidation (octadecanoate), encoded by WP_031939059.1 and WP_031939060.1 and WP_031939563.1 and WP_031939829.1.
- Dodecanoate (n-C12:0) + 3 H+ + Malonyl-CoA + 2 Nicotinamide adenine dinucleotide phosphate - reduced -> CO2 + Coenzyme A + H2O + 2 Nicotinamide adenine dinucleotide phosphate + Tetradecanoate (n-C14:0) in the cytosol. Fatty acid synthase  n C140 (EC 2.3.1.85), encoded by WP_031936335.1.
- ATP + 7 Coenzyme A + 6 Flavin adenine dinucleotide oxidized + 6 H2O + 6 Nicotinamide adenine dinucleotide + Tetradecanoate (n-C14:0) -> 7 Acetyl-CoA + AMP + 6 Flavin adenine dinucleotide reduced + 6 H+ + 6 Nicotinamide adenine dinucleotide - reduced + Diphosphate in the cytosol. Fatty acid oxidation (tetradecanoate), encoded by WP_031939059.1 and WP_031939060.1 and WP_031939563.1 and WP_031939829.1.
- 3 H+ + Malonyl-CoA + 2 Nicotinamide adenine dinucleotide phosphate - reduced + Octadecanoate (n-C18:0) -> CO2 + Coenzyme A + H2O + 2 Nicotinamide adenine dinucleotide phosphate + Arachidic acid in the cytosol. FAS200, no gene assigned.
- H2O + Phosphatidyl 1D myo inositol -> 1,2-Diacyl-sn-glycerol (dihexadecanoyl, n-C16:0) + H+ + 1D-myo-Inositol 1-phosphate in the cytosol. PLCD, encoded by WP_031936915.1.